Pentose phosphate pathway in Psychroflexus aurantiacus

Class: Carbohydrate degradation. Proteins placed by automatic annotation (unreviewed entries).

Sub-pathway: D-glyceraldehyde 3-phosphate and beta-D-fructose 6-phosphate from D-ribose 5-phosphate and D-xylulose 5-phosphate (non-oxidative stage)
Step 2 of 3: transaldolase (EC 2.2.1.2). Genes: fsa (G3567_03255, A0A6B3R323)
  D-sedoheptulose 7-phosphate + D-glyceraldehyde 3-phosphate = D-erythrose 4-phosphate + beta-D-fructose 6-phosphate [RHEA:17053]
